Organism: Phreatobacter oligotrophus. Proteins placed by automatic annotation (unreviewed entries).

Sub-pathway: 2,5-dioxopentanoate from D-glucarate
Step 2 of 2: 5-dehydro-4-deoxyglucarate dehydratase (EC 4.2.1.41). Genes: C8P69_109201 (A0A2T4YYV1)
  5-dehydro-4-deoxy-D-glucarate + H(+) = 2,5-dioxopentanoate + CO2 + H2O [RHEA:24608]

Pathway: D-glucarate degradation (carbohydrate acid metabolism) in Phreatobacter oligotrophus.
